Organism: Jeotgalibacillus malaysiensis. Proteins placed by automatic annotation (unreviewed entries).

Sub-pathway: glutaryl-CoA from L-lysine
Step 6 of 6: dihydrolipoyllysine-residue succinyltransferase (EC 2.3.1.61). Genes: JMA_18720 (A0A0B5AT22)
  N(6)-[(R)-dihydrolipoyl]-L-lysyl-[protein] + succinyl-CoA = N(6)-[(R)-S(8)-succinyldihydrolipoyl]-L-lysyl-[protein] + CoA [RHEA:15213]

Pathway: L-lysine degradation via saccharopine pathway (amino-acid degradation) in Jeotgalibacillus malaysiensis.
